One subsystem of EMBL GEMs Flavobacterium johnsoniae UW101 UW101 ATCC 17061, a genome-scale metabolic model of Flavobacterium johnsoniae UW101 UW101 ATCC 17061: 11 reactions and 10 genes.
The model file names no subsystems; reactions are grouped by the subsystem or pathway that their identifiers have in BiGG, VMH, KEGG or MetaCyc, so a group may be only a fragment of its pathway.

reaction | equation | compartment | EC | gene rule | PMID
Aspartate kinase | L-Aspartate + ATP <=> 4-Phospho-L-aspartate + ADP | cytosol | 2.7.2.4 | FJOH_RS02825 or thrA or thrA | -
Aspartate-semialdehyde dehydrogenase | L-Aspartate 4-semialdehyde + NADP+ + Phosphate <=> 4-Phospho-L-aspartate + H+ + NADPH | cytosol | 1.2.1.11 | FJOH_RS06855 | -
L-allo-threonine dehydrogenase | L-Allo-threonine + NADP+ <=> L-2-Amino-3-oxobutanoate + H+ + NADPH | cytosol | 1.1.1.381 | FJOH_RS03740 | -
Homoserine dehydrogenase (NADPH) | L-Homoserine + NADP+ <=> L-Aspartate 4-semialdehyde + H+ + NADPH | cytosol | 1.1.1.3 | thrA or thrA | -
Dihydrodipicolinate synthase | L-Aspartate 4-semialdehyde + Pyruvate => 2,3-Dihydrodipicolinate + H+ + 2 H2O | cytosol | - | dapA | -
Succinyl-diaminopimelate desuccinylase | H2O + N-Succinyl-LL-2,6-diaminoheptanedioate => LL-2,6-Diaminoheptanedioate + Succinate | cytosol | 3.5.1.18 | - | -
Diaminopimelate epimerase | LL-2,6-Diaminoheptanedioate <=> Meso-2,6-Diaminoheptanedioate | cytosol | 5.1.1.7 | dapF | -
Diaminopimelate decarboxylase | Meso-2,6-Diaminoheptanedioate + H+ => CO2 + L-Lysine | cytosol | 4.1.1.20 | lysA | -
Succinyldiaminopimelate transaminase | 2-Oxoglutarate + N-Succinyl-LL-2,6-diaminoheptanedioate <=> L-Glutamate + N-Succinyl-2-L-amino-6-oxoheptanedioate | cytosol | 2.6.1.17 | FJOH_RS02730 | -
Tetrahydrodipicolinate succinylase | H2O + Succinyl-CoA + 2,3,4,5-Tetrahydrodipicolinate => CoA + N-Succinyl-2-L-amino-6-oxoheptanedioate | cytosol | 2.3.1.117 | FJOH_RS13095 | -
Threonine synthase | H2O + O-Phospho-L-homoserine => Phosphate + L-Threonine | cytosol | 4.2.3.1 | thrC | -

Genes: FJOH_RS06855, FJOH_RS02825, thrA, FJOH_RS03740, lysA, dapF, dapA, FJOH_RS02730, FJOH_RS13095, thrC

Subsystem: Threonine and Lysine Metabolism